Pathway: PPAR signaling pathway - Chelonoidis abingdonii (Abingdon island giant tortoise)
KEGG pathway cabi03320
Organism: Chelonoidis abingdonii (Abingdon island giant tortoise) (Eukaryotes > Animals > Reptiles > Testudines)
Genes are placed on KEGG's reference pathway by orthology. The organism may not use every step.
Class: Organismal Systems > Endocrine system

## Interactions and regulation (reference wiring, genes placed by orthology)
  Key: -> activation, -| inhibition, => induced expression, =| repressed expression, --- binding, -+- dissociation, ..> indirect effect, -/- lost interaction, ... state change.
  Leukotriene B4/8(S)-HETE -> PPARA/116829557 [NR1C1] (phosphorylation)
  9-cis-Retinoic acid -> RXRA/RXRB/RXRG (phosphorylation)
  the complex of PPARA/116829557 [NR1C1] + RXRA/RXRB/RXRG => HMGCS2/HMGCS1; APOA1; APOA2; APOC3; APOA5; PLTP; ME3/ME1; SCD/SCD5/116823581 [SCD]; FADS2; CYP7A1; CYP8B1; NR1H3; DBI/116827722 [DBI]; FABP1; SLC27A1/SLC27A4; LPL; ACSL6 group (ACSL6, ACSL4, ACSL3, ACSL5, ACSL1, ACSBG1, ACSBG2); EHHADH; ACAA1; SCP2; ACOX3/ACOX1/ACOX2; CPT1A/CPT1B; CPT2/116835666 [CPT2]; ACADM; ANGPTL4
  the complex of PPARD + RXRA/RXRB/RXRG => FABP3; CPT1A/CPT1B; ACADL; LPL; ACOX3/ACOX1/ACOX2; ANGPTL4; ILK; PDPK1; UBB/UBC
  9(S)-HODE/13(S)-HODE -> PPARG (phosphorylation)
  the complex of PPARG + RXRA/RXRB/RXRG => SCD/SCD5/116823581 [SCD]; NR1H3; CYP27A1; SLC27A1/SLC27A4; CD36; LPL; 116825753 [OLR1]; ACSL6 group; CPT1A/CPT1B; ANGPTL4; PLIN1/PLIN2; ADIPOQ; SORBS1; 116814901 [MMP1]; PCK1/PCK2; 116824499 [AQP7]; GK

## Genes
  ME3 (116815565): NADP-dependent malic enzyme, mitochondrial isoform X1 [K00029; EC 1.1.1.40]
  ME1 (116839841): NADP-dependent malic enzyme isoform X1 [K00029; EC 1.1.1.40]
  ACOX3 (116817272): peroxisomal acyl-coenzyme A oxidase 3 isoform X1 [K00232; EC 1.3.3.6]
  ACOX1 (116832243): peroxisomal acyl-coenzyme A oxidase 1 isoform X1 [K00232; EC 1.3.3.6]
  ACADM (116825853): medium-chain specific acyl-CoA dehydrogenase, mitochondrial isoform X1 [K00249; EC 1.3.8.7]
  ACADL (116816106): long-chain specific acyl-CoA dehydrogenase, mitochondrial [K00255; EC 1.3.8.8]
  CYP27A1 (116832589): LOW QUALITY PROTEIN: sterol 26-hydroxylase, mitochondrial [K00488; EC 1.14.15.15]
  CYP7A1 (116837635): cytochrome P450 7A1 [K00489; EC 1.14.14.23]
  116823581: LOW QUALITY PROTEIN: acyl-CoA desaturase-like [K00507; EC 1.14.19.1]
  SCD (116823612): acyl-CoA desaturase [K00507; EC 1.14.19.1]
  SCD5 (116834625): stearoyl-CoA desaturase 5 isoform X1 [K00507; EC 1.14.19.1]
  GK (116823318): glycerol kinase isoform X1 [K00864; EC 2.7.1.30]
  LPL (116815306): lipoprotein lipase [K01059; EC 3.1.1.34]
  116814901: interstitial collagenase-like [K01388; EC 3.4.24.7]
  PCK1 (116826087): phosphoenolpyruvate carboxykinase, cytosolic [GTP] [K01596; EC 4.1.1.32]
  PCK2 (116839052): phosphoenolpyruvate carboxykinase [GTP], mitochondrial [K01596; EC 4.1.1.32]
  HMGCS2 (116823632): hydroxymethylglutaryl-CoA synthase, mitochondrial [K01641; EC 2.3.3.10]
  HMGCS1 (116825096): hydroxymethylglutaryl-CoA synthase, cytoplasmic isoform X1 [K01641; EC 2.3.3.10]
  ACSL6 (116818325): long-chain-fatty-acid--CoA ligase 6 isoform X1 [K01897; EC 6.2.1.3]
  ACSL4 (116829391): long-chain-fatty-acid--CoA ligase 4 isoform X1 [K01897; EC 6.2.1.3]
  ACSL3 (116829962): fatty acid CoA ligase Acsl3 [K01897; EC 6.2.1.3]
  ACSL5 (116832682): long-chain-fatty-acid--CoA ligase 5 [K01897; EC 6.2.1.3]
  ACSL1 (116836646): long-chain-fatty-acid--CoA ligase 1 isoform X1 [K01897; EC 6.2.1.3]
  PPARD (116829950): peroxisome proliferator-activated receptor delta [K04504]
  SORBS1 (116831842): sorbin and SH3 domain-containing protein 1 isoform X1 [K06086]
  CD36 (116837569): platelet glycoprotein 4 [K06259]
  ILK (116818167): scaffold protein ILK [K06272; EC 2.7.11.1]
  PDPK1 (116830167): 3-phosphoinositide-dependent protein kinase 1 isoform X1 [K06276; EC 2.7.11.1]
  PPARA (116815008): LOW QUALITY PROTEIN: peroxisome proliferator-activated receptor alpha [K07294]
  116829557: peroxisome proliferator-activated receptor alpha [K07294]
  ADIPOQ (116835539): adiponectin [K07296]
  CYP8B1 (116819555): 7-alpha-hydroxycholest-4-en-3-one 12-alpha-hydroxylase [K07431; EC 1.14.14.139]
  ACAA1 (116827889): 3-ketoacyl-CoA thiolase, peroxisomal isoform X1 [K07513; EC 2.3.1.16]
  EHHADH (116815340): peroxisomal bifunctional enzyme isoform X1 [K07514; EC 4.2.1.17, 1.1.1.35, 5.3.3.8]
  RXRA (116817457): retinoic acid receptor RXR-alpha isoform X1 [K08524]
  RXRB (116829511): retinoic acid receptor RXR-beta isoform X1 [K08525]
  RXRG (116839871): retinoic acid receptor RXR-gamma [K08526]
  PPARG (116820240): peroxisome proliferator-activated receptor gamma [K08530]
  NR1H3 (116825875): oxysterols receptor LXR-alpha isoform X1 [K08536]
  SLC27A1 (116830532): solute carrier family 27 (fatty acid transporter), member 1/4 [K08745; EC 6.2.1.-]
  SLC27A4 (116835182): solute carrier family 27 (fatty acid transporter), member 1/4 [K08745; EC 6.2.1.-]
  SLC27A2 (116830909): long-chain fatty acid transport protein 2 [K08746; EC 6.2.1.-, 6.2.1.3]
  SLC27A5 (116832383): long-chain fatty acid transport protein 5 [K08746; EC 6.2.1.-, 6.2.1.3]
  SLC27A6 (116833756): solute carrier family 27 (fatty acid transporter), member 6 [K08749]
  FABP1 (116822788): fatty acid-binding protein 1, liver [K08750]
  FABP2 (116814719): fatty acid-binding protein 2, intestinal [K08751]
  FABP3 (116837641): fatty acid-binding protein 3, muscle and heart [K08752]
  116828753: fatty acid-binding protein 5, epidermal [K08754]
  FABP6 (116833137): fatty acid-binding protein 6, ileal (gastrotropin) [K08755]
  FABP7 (116830953): fatty acid-binding protein 7, brain [K08756]
  116837141: fatty acid-binding protein 7, brain [K08756]
  APOA1 (116834171): apolipoprotein A-I [K08757]
  APOA2 (116816130): apolipoprotein A-II [K08758]
  APOC3 (116834172): apolipoprotein C-III [K08759]
  PLTP (116831192): phospholipid transfer protein [K08761]
  116827722: diazepam-binding inhibitor (GABA receptor modulator, acyl-CoA-binding protein) [K08762]
  DBI (116832902): diazepam-binding inhibitor (GABA receptor modulator, acyl-CoA-binding protein) [K08762]
  116825753: LOW QUALITY PROTEIN: oxidized low-density lipoprotein receptor 1-like [K08763]
  SCP2 (116817908): non-specific lipid-transfer protein isoform X1 [K08764; EC 2.3.1.176]
  CPT1A (116820550): carnitine O-palmitoyltransferase 1, liver isoform isoform X1 [K08765; EC 2.3.1.21]
  CPT2 (116817927): carnitine O-palmitoyltransferase 2, mitochondrial isoform X1 [K08766; EC 2.3.1.21]
  116835666: carnitine O-palmitoyltransferase 2, mitochondrial-like [K08766; EC 2.3.1.21]
  ANGPTL4 (116828930): angiopoietin-like 4 [K08767]
  PLIN1 (116840117): perilipin-1 [K08768]
  UBB (116827132): polyubiquitin-B [K08770]
  UBC (116831307): polyubiquitin-C [K08770]
  116824499: aquaporin-7 [K08771]
  APOA5 (116834193): apolipoprotein A-V [K09025]
  ACOX2 (116825650): peroxisomal acyl-coenzyme A oxidase 2 isoform X1 [K10214; EC 1.17.99.3]
  FADS2 (116830902): acyl-CoA 6-desaturase isoform X1 [K10226; EC 1.14.19.3]
  ACSBG1 (116815038): LOW QUALITY PROTEIN: long-chain-fatty-acid--CoA ligase ACSBG1 [K15013; EC 6.2.1.3]
  ACSBG2 (116828204): long-chain-fatty-acid--CoA ligase ACSBG2 [K15013; EC 6.2.1.3]
  PLIN2 (116835067): perilipin-2 [K17284]
  CPT1B (116828862): carnitine O-palmitoyltransferase 1, muscle isoform [K19523; EC 2.3.1.21]
